Biotin biosynthesis in Rheinheimera mesophila

Class: Cofactor biosynthesis. Proteins placed by automatic annotation (unreviewed entries).

Sub-pathway: 7,8-diaminononanoate from 8-amino-7-oxononanoate (SAM route)
Step 1 of 1: adenosylmethionine--8-amino-7-oxononanoate transaminase (EC 2.6.1.62). Genes: bioA (EIK76_00765, A0A3P3QQB0)
  (8S)-8-amino-7-oxononanoate + S-adenosyl-L-methionine = S-adenosyl-4-methylsulfanyl-2-oxobutanoate + (7R,8S)-7,8-diammoniononanoate [RHEA:16861]

Sub-pathway: biotin from 7,8-diaminononanoate
Step 1 of 2: dethiobiotin synthase (EC 6.3.3.3). Genes: bioD (EIK76_00785, A0A3P3QQR4)
  (7R,8S)-7,8-diammoniononanoate + CO2 + ATP = (4R,5S)-dethiobiotin + ADP + phosphate + 3 H(+) [RHEA:15805]
Step 2 of 2: biotin synthase (EC 2.8.1.6). Genes: bioB (EIK76_00770, A0A3P3QN50)
  (4R,5S)-dethiobiotin + (sulfur carrier)-SH + 2 reduced [2Fe-2S]-[ferredoxin] + 2 S-adenosyl-L-methionine = (sulfur carrier)-H + biotin + 2 5'-deoxyadenosine + 2 L-methionine + 2 oxidized [2Fe-2S]-[ferredoxin] [RHEA:22060]

Not placed at a step:
Member: malonyl-[acyl-carrier protein] O-methyltransferase (EC 2.1.1.197). Genes: bioC (EIK76_00780, A0A3P3QN38)
  malonyl-[ACP] + S-adenosyl-L-methionine = malonyl-[ACP] methyl ester + S-adenosyl-L-homocysteine [RHEA:17105]
Member: pimeloyl-[acyl-carrier protein] methyl ester esterase (EC 3.1.1.85). Genes: bioH (EIK76_16550, A0A3P3QEG4)
  6-carboxyhexanoyl-[ACP] methyl ester + H2O = 6-carboxyhexanoyl-[ACP] + methanol + H(+) [RHEA:42700]
